Heme O biosynthesis in Streptomyces reniochalinae

Class: Porphyrin-containing compound metabolism. Proteins placed by automatic annotation (unreviewed entries).

Sub-pathway: heme O from protoheme
Step 1 of 1: heme o synthase (EC 2.5.1.141). Genes: ctaB (DQ392_19990, A0A367EGF3)
  heme b + (2E,6E)-farnesyl diphosphate + H2O = Fe(II)-heme o + diphosphate [RHEA:28070]
